Pathway: Purine metabolism - Terriglobus albidus
KEGG pathway talb00230
Organism: Terriglobus albidus (Prokaryotes > Bacteria > Acidobacteriota > Terriglobus)
The steps and any description are KEGG's general ones. This genome's genes are matched to them by orthology.
Class: Metabolism > Nucleotide metabolism

De novo purine biosynthesis, PRPP + glutamine => IMP (module M00048, complete in this genome):
(1) 5-Phospho-alpha-D-ribose 1-diphosphate + L-Glutamine => 5-Phosphoribosylamine. 5-Phosphoribosylamine + Diphosphate + L-Glutamate <=> L-Glutamine + 5-Phospho-alpha-D-ribose 1-diphosphate + H2O (R01072, EC 2.4.2.14). Catalysed by amidophosphoribosyltransferase: FTW19_03340.
(2) 5-Phosphoribosylamine => 5'-Phosphoribosylglycinamide. ATP + 5-Phosphoribosylamine + Glycine <=> ADP + Orthophosphate + 5'-Phosphoribosylglycinamide (R04144, EC 6.3.4.13). Catalysed by phosphoribosylamine---glycine ligase: purD (FTW19_03355).
(3) 5'-Phosphoribosylglycinamide => 5'-Phosphoribosyl-N-formylglycinamide. 10-Formyltetrahydrofolate + 5'-Phosphoribosylglycinamide <=> Tetrahydrofolate + 5'-Phosphoribosyl-N-formylglycinamide (R04325, EC 2.1.2.2). Catalysed by phosphoribosylglycinamide formyltransferase 1: FTW19_04925.
(4) 5'-Phosphoribosyl-N-formylglycinamide => 2-(Formamido)-N1-(5'-phosphoribosyl)acetamidine. ATP + 5'-Phosphoribosyl-N-formylglycinamide + L-Glutamine + H2O <=> ADP + Orthophosphate + 2-(Formamido)-N1-(5'-phosphoribosyl)acetamidine + L-Glutamate (R04463, EC 6.3.5.3). Catalysed by phosphoribosylformylglycinamidine synthase subunit PurS: purS (FTW19_03905); phosphoribosylformylglycinamidine synthase subunit PurQ / glutaminase: purQ (FTW19_18020); phosphoribosylformylglycinamidine synthase subunit PurL: purL (FTW19_03335).
(5) 2-(Formamido)-N1-(5'-phosphoribosyl)acetamidine => Aminoimidazole ribotide. ATP + 2-(Formamido)-N1-(5'-phosphoribosyl)acetamidine <=> ADP + Orthophosphate + Aminoimidazole ribotide (R04208, EC 6.3.3.1). Catalysed by phosphoribosylformylglycinamidine cyclo-ligase: FTW19_04930.
(6) Aminoimidazole ribotide => 5-Carboxyamino-1-(5-phospho-D-ribosyl)imidazole. ATP + Aminoimidazole ribotide + HCO3- <=> ADP + Orthophosphate + 5-Carboxyamino-1-(5-phospho-D-ribosyl)imidazole (R07404, EC 6.3.4.18). Catalysed by 5-(carboxyamino)imidazole ribonucleotide synthase: purK (FTW19_03505).
(7) 5-Carboxyamino-1-(5-phospho-D-ribosyl)imidazole <=> 1-(5-Phospho-D-ribosyl)-5-amino-4-imidazolecarboxylate (R07405, EC 5.4.99.18). Catalysed by 5-(carboxyamino)imidazole ribonucleotide mutase: purE (FTW19_03500).
(8) 1-(5-Phospho-D-ribosyl)-5-amino-4-imidazolecarboxylate <=> 1-(5'-Phosphoribosyl)-5-amino-4-(N-succinocarboxamide)-imidazole. ATP + 1-(5-Phospho-D-ribosyl)-5-amino-4-imidazolecarboxylate + L-Aspartate <=> ADP + Orthophosphate + 1-(5'-Phosphoribosyl)-5-amino-4-(N-succinocarboxamide)-imidazole (R04591, EC 6.3.2.6). Catalysed by phosphoribosylaminoimidazole-succinocarboxamide synthase: FTW19_14005.
(9) 1-(5'-Phosphoribosyl)-5-amino-4-(N-succinocarboxamide)-imidazole <=> 1-(5'-Phosphoribosyl)-5-amino-4-imidazolecarboxamide. 1-(5'-Phosphoribosyl)-5-amino-4-(N-succinocarboxamide)-imidazole <=> Fumarate + 1-(5'-Phosphoribosyl)-5-amino-4-imidazolecarboxamide (R04559, EC 4.3.2.2). Catalysed by adenylosuccinate lyase: FTW19_17005.
(10) 1-(5'-Phosphoribosyl)-5-amino-4-imidazolecarboxamide => 1-(5'-Phosphoribosyl)-5-formamido-4-imidazolecarboxamide. 10-Formyltetrahydrofolate + 1-(5'-Phosphoribosyl)-5-amino-4-imidazolecarboxamide <=> Tetrahydrofolate + 1-(5'-Phosphoribosyl)-5-formamido-4-imidazolecarboxamide (R04560, EC 2.1.2.3). Catalysed by phosphoribosylaminoimidazolecarboxamide formyltransferase / IMP cyclohydrolase: purH (FTW19_08365).
(11) 1-(5'-Phosphoribosyl)-5-formamido-4-imidazolecarboxamide <=> IMP. IMP + H2O <=> 1-(5'-Phosphoribosyl)-5-formamido-4-imidazolecarboxamide (R01127, EC 3.5.4.10). Catalysed by phosphoribosylaminoimidazolecarboxamide formyltransferase / IMP cyclohydrolase: purH.

Guanine ribonucleotide biosynthesis, IMP => GDP,GTP (module M00050, complete in this genome):
(1) IMP => Xanthosine 5'-phosphate. IMP + NAD+ + H2O <=> Xanthosine 5'-phosphate + NADH + H+ (R01130, EC 1.1.1.205). Catalysed by IMP dehydrogenase: guaB (FTW19_19865).
(2) Xanthosine 5'-phosphate => GMP. ATP + Xanthosine 5'-phosphate + Ammonia <=> AMP + Diphosphate + GMP (R01230, EC 6.3.5.2). Catalysed by GMP synthase (glutamine-hydrolysing): guaA (FTW19_11110). Alternatively: ATP + Xanthosine 5'-phosphate + L-Glutamine + H2O <=> AMP + Diphosphate + GMP + L-Glutamate (R01231, EC 6.3.5.2). Catalysed by GMP synthase (glutamine-hydrolysing): guaA.
(3) GMP <=> GDP. ATP + GMP <=> ADP + GDP (R00332, EC 2.7.4.8). Catalysed by guanylate kinase: FTW19_19815.
(4) GDP <=> GTP. ATP + GDP <=> ADP + GTP (R00330, EC 2.7.4.6). Catalysed by nucleoside-diphosphate kinase: FTW19_24080.

Adenine ribonucleotide biosynthesis, IMP => ADP,ATP (module M00049, complete in this genome):
(1) IMP => N6-(1,2-Dicarboxyethyl)-AMP. GTP + IMP + L-Aspartate <=> GDP + Orthophosphate + N6-(1,2-Dicarboxyethyl)-AMP (R01135, EC 6.3.4.4). Catalysed by adenylosuccinate synthase: FTW19_02670.
(2) N6-(1,2-Dicarboxyethyl)-AMP => AMP. N6-(1,2-Dicarboxyethyl)-AMP <=> Fumarate + AMP (R01083, EC 4.3.2.2). Catalysed by adenylosuccinate lyase: FTW19_17005.
(3) AMP <=> ADP. ATP + AMP <=> 2 ADP (R00127, EC 2.7.4.3). Catalysed by adenylate kinase: FTW19_16070.
(4) ADP <=> ATP. ATP + NDP <=> ADP + Nucleoside triphosphate (R00331, EC 2.7.4.6). Catalysed by nucleoside-diphosphate kinase: FTW19_24080.

Deoxyribonucleotide biosynthesis, ADP/GDP/CDP/UDP => dATP/dGTP/dCTP/dUTP (module M00053, complete in this genome):
(1) ADP => dADP. dADP + Thioredoxin disulfide + H2O <=> Thioredoxin + ADP (R02017, EC 1.17.4.1). Catalysed by ribonucleoside-diphosphate reductase alpha chain: FTW19_07135, FTW19_25275; ribonucleoside-diphosphate reductase beta chain: FTW19_25280.
(2) dADP <=> dATP. ATP + dADP <=> ADP + dATP (R01137, EC 2.7.4.6). Catalysed by nucleoside-diphosphate kinase: FTW19_24080.
(3) New starting compound: GDP => dGDP. dGDP + Thioredoxin disulfide + H2O <=> GDP + Thioredoxin (R02019, EC 1.17.4.1). Catalysed by ribonucleoside-diphosphate reductase alpha chain: FTW19_07135, FTW19_25275; ribonucleoside-diphosphate reductase beta chain: FTW19_25280.
(4) dGDP <=> dGTP. ATP + dGDP <=> ADP + dGTP (R01857, EC 2.7.4.6). Catalysed by nucleoside-diphosphate kinase: FTW19_24080.
(5) New starting compound: CDP => dCDP. dCDP + Thioredoxin disulfide + H2O <=> Thioredoxin + CDP (R02024, EC 1.17.4.1). Catalysed by ribonucleoside-diphosphate reductase alpha chain: FTW19_07135, FTW19_25275; ribonucleoside-diphosphate reductase beta chain: FTW19_25280.
(6) dCDP => dCTP. ATP + dCDP <=> ADP + dCTP (R02326, EC 2.7.4.6). Catalysed by nucleoside-diphosphate kinase: FTW19_24080.
(7) New starting compound: UDP => dUDP. dUDP + Thioredoxin disulfide + H2O <=> Thioredoxin + UDP (R02018, EC 1.17.4.1). Catalysed by ribonucleoside-diphosphate reductase alpha chain: FTW19_07135, FTW19_25275; ribonucleoside-diphosphate reductase beta chain: FTW19_25280.
(8) dUDP => dUTP. ATP + dUDP <=> ADP + dUTP (R02331, EC 2.7.4.6). Catalysed by nucleoside-diphosphate kinase: FTW19_24080.

Purine degradation, xanthine => urea (module M00546, partly present):
(1) Xanthine => Urate. Xanthine + NAD+ + H2O <=> Urate + NADH + H+ (R02103, EC 1.17.1.4). Catalysed by xanthine dehydrogenase YagR molybdenum-binding subunit: FTW19_01465, FTW19_02155; xanthine dehydrogenase YagS FAD-binding subunit: FTW19_01470, FTW19_02150; xanthine dehydrogenase YagT iron-sulfur-binding subunit: FTW19_01475, FTW19_02145.
(2) Urate => 5-Hydroxyisourate. Urate + Oxygen + H2O <=> 5-Hydroxyisourate + Hydrogen peroxide (R02106, EC 1.7.3.3). Catalysed by urate oxidase: pucL (FTW19_00715).
(3) 5-Hydroxyisourate => 5-Hydroxy-2-oxo-4-ureido-2,5-dihydro-1H-imidazole-5-carboxylate. 5-Hydroxyisourate + H2O <=> 5-Hydroxy-2-oxo-4-ureido-2,5-dihydro-1H-imidazole-5-carboxylate (R06601, EC 3.5.2.17). Catalysed by 5-hydroxyisourate hydrolase: uraH (FTW19_00710).
(4) 5-Hydroxy-2-oxo-4-ureido-2,5-dihydro-1H-imidazole-5-carboxylate => (S)-Allantoin. 5-Hydroxy-2-oxo-4-ureido-2,5-dihydro-1H-imidazole-5-carboxylate <=> (S)-Allantoin + CO2 (R06604, EC 4.1.1.97). Catalysed by 2-oxo-4-hydroxy-4-carboxy-5-ureidoimidazoline decarboxylase: uraD (FTW19_00705).
(5) (S)-Allantoin <=> Allantoate. (S)-Allantoin + H2O <=> Allantoate (R02425, EC 3.5.2.5). Catalysed by allantoinase: allB (FTW19_00700).
(6) Allantoate <=> Urea. Reaction R02422. No gene is listed for this step.

Adenine ribonucleotide degradation, AMP => Urate (module M00958, partly present):
(1) AMP => IMP. Reaction R00181. No gene is listed for this step.
(2) IMP => Inosine. Reaction R01126. No gene is listed for this step.
(3) From the substrate of step 1: AMP => Adenosine. Reaction R00183. No gene is listed for this step.
(4) Adenosine => Inosine. Adenosine + H2O <=> Inosine + Ammonia (R01560, EC 3.5.4.4). Catalysed by adenosine deaminase: FTW19_01620; purine-nucleoside/S-methyl-5'-thioadenosine phosphorylase / adenosine deaminase: pgeF (FTW19_08625).
(5) Inosine <=> Hypoxanthine. Inosine + Orthophosphate <=> Hypoxanthine + alpha-D-Ribose 1-phosphate (R01863, EC 2.4.2.1). Catalysed by purine-nucleoside phosphorylase: FTW19_11465; purine-nucleoside/S-methyl-5'-thioadenosine phosphorylase / adenosine deaminase: pgeF.
(6) Hypoxanthine => Xanthine. Hypoxanthine + NAD+ + H2O <=> Xanthine + NADH + H+ (R01768, EC 1.17.1.4). Catalysed by xanthine dehydrogenase YagR molybdenum-binding subunit: FTW19_01465, FTW19_02155; xanthine dehydrogenase YagS FAD-binding subunit: FTW19_01470, FTW19_02150; xanthine dehydrogenase YagT iron-sulfur-binding subunit: FTW19_01475, FTW19_02145.
(7) Xanthine => Urate. Reaction R02103 (FTW19_01465, FTW19_02155, FTW19_01470, FTW19_02150, FTW19_01475, FTW19_02145), as in step 1 of module M00546.

Guanine ribonucleotide degradation, GMP => Urate (module M00959, partly present):
(1) GMP => Guanosine. Reaction R01227. No gene is listed for this step.
(2) Guanosine <=> Guanine. Guanosine + Orthophosphate <=> Guanine + alpha-D-Ribose 1-phosphate (R02147, EC 2.4.2.1). Catalysed by purine-nucleoside phosphorylase: FTW19_11465; purine-nucleoside/S-methyl-5'-thioadenosine phosphorylase / adenosine deaminase: pgeF.
(3) Guanine => Xanthine. Guanine + H2O <=> Xanthine + Ammonia (R01676, EC 3.5.4.3). Catalysed by guanine deaminase: FTW19_00695.
(4) Xanthine => Urate. Reaction R02103 (FTW19_01465, FTW19_02155, FTW19_01470, FTW19_02150, FTW19_01475, FTW19_02145), as in step 1 of module M00546.

Further reactions:
  D-Ribose 5-phosphate => 5-Phospho-alpha-D-ribose 1-diphosphate. ATP + D-Ribose 5-phosphate <=> AMP + 5-Phospho-alpha-D-ribose 1-diphosphate (R01049, EC 2.7.6.1). Catalysed by ribose-phosphate pyrophosphokinase: FTW19_05355.
  1-(5'-Phosphoribosyl)-5-amino-4-imidazolecarboxamide <=> 5-Amino-4-imidazolecarboxyamide. 1-(5'-Phosphoribosyl)-5-amino-4-imidazolecarboxamide + Diphosphate <=> 5-Amino-4-imidazolecarboxyamide + 5-Phospho-alpha-D-ribose 1-diphosphate (R04378, EC 2.4.2.7). Catalysed by adenine phosphoribosyltransferase: FTW19_07285.
  Hypoxanthine => IMP. IMP + Diphosphate <=> Hypoxanthine + 5-Phospho-alpha-D-ribose 1-diphosphate (R01132, EC 2.4.2.8). Catalysed by hypoxanthine phosphoribosyltransferase: hpt (FTW19_14275).
  Adenine <=> Deoxyadenosine. Deoxyadenosine + Orthophosphate <=> Adenine + 2-Deoxy-D-ribose 1-phosphate (R02557, EC 2.4.2.1). Catalysed by purine-nucleoside phosphorylase: FTW19_11465.
  dAMP <=> dADP. ATP + dAMP <=> ADP + dADP (R01547, EC 2.7.4.3). Catalysed by adenylate kinase: FTW19_16070.
  Deoxyadenosine => Deoxyinosine. Deoxyadenosine + H2O <=> Deoxyinosine + Ammonia (R02556, EC 3.5.4.4). Catalysed by adenosine deaminase: FTW19_01620.
  Deoxyinosine <=> Hypoxanthine. Deoxyinosine + Orthophosphate <=> Hypoxanthine + 2-Deoxy-D-ribose 1-phosphate (R02748, EC 2.4.2.1). Catalysed by purine-nucleoside phosphorylase: FTW19_11465.
  AMP <=> Adenine. AMP + Diphosphate <=> Adenine + 5-Phospho-alpha-D-ribose 1-diphosphate (R00190, EC 2.4.2.7). Catalysed by adenine phosphoribosyltransferase: FTW19_07285.
  Adenosine <=> Adenine. Adenosine + Orthophosphate <=> Adenine + alpha-D-Ribose 1-phosphate (R01561, EC 2.4.2.1). Catalysed by purine-nucleoside phosphorylase: FTW19_11465; purine-nucleoside/S-methyl-5'-thioadenosine phosphorylase / adenosine deaminase: pgeF.
  Xanthine => Xanthosine 5'-phosphate. Xanthosine 5'-phosphate + Diphosphate <=> Xanthine + 5-Phospho-alpha-D-ribose 1-diphosphate (R02142, EC 2.4.2.8). Catalysed by hypoxanthine phosphoribosyltransferase: hpt.
  Xanthosine <=> Xanthine. Xanthosine + Orthophosphate <=> Xanthine + alpha-D-Ribose 1-phosphate (R02297, EC 2.4.2.1). Catalysed by purine-nucleoside phosphorylase: FTW19_11465.
  Allantoate => (S)-Ureidoglycine. Allantoate + H2O <=> (S)-Ureidoglycine + Ammonia + CO2 (R02423, EC 3.5.3.9). Catalysed by allantoate deiminase: FTW19_00720.
  (S)-Ureidoglycine => (S)-Ureidoglycolate. (S)-Ureidoglycine + H2O <=> (S)-Ureidoglycolate + Ammonia (R05554, EC 3.5.3.26). Catalysed by (S)-ureidoglycine aminohydrolase: FTW19_00725.
  (S)-Ureidoglycolate <=> Ammonia + CO2 + Glyoxylate. (S)-Ureidoglycolate + H2O <=> Glyoxylate + 2 Ammonia + CO2 (R00469, EC 3.5.1.116). Catalysed by ureidoglycolate amidohydrolase: FTW19_00730.
  ADP => P1,P4-Bis(5'-adenosyl)tetraphosphate. ADP + ATP <=> Orthophosphate + P1,P4-Bis(5'-adenosyl)tetraphosphate (R00126, EC 2.7.7.53). Catalysed by ATP adenylyltransferase: FTW19_02655.
  ATP => AMP. ATP + H2O <=> AMP + Diphosphate (R00087, EC 3.6.1.9). Catalysed by nucleoside triphosphate diphosphatase: mazG (FTW19_18485).
  ATP => 3',5'-Cyclic AMP. ATP <=> 3',5'-Cyclic AMP + Diphosphate (R00089, EC 4.6.1.1). Catalysed by adenylate cyclase, class 2: FTW19_16660.
  3',5'-Cyclic AMP => AMP. 3',5'-Cyclic AMP + H2O <=> AMP (R00191, EC 3.1.4.53). Catalysed by 3',5'-cyclic-AMP phosphodiesterase: FTW19_02500.
  Guanine => GMP. GMP + Diphosphate <=> Guanine + 5-Phospho-alpha-D-ribose 1-diphosphate (R01229, EC 2.4.2.8). Catalysed by hypoxanthine phosphoribosyltransferase: hpt.
  dGTP => dGMP. dGTP + H2O <=> dGMP + Diphosphate (R01855, EC 3.6.1.-). Catalysed by XTP/dITP diphosphohydrolase: FTW19_18290.
  dGMP <=> dGDP. ATP + dGMP <=> ADP + dGDP (R02090, EC 2.7.4.8). Catalysed by guanylate kinase: FTW19_19815.
  N6-Succino-2-amino-2'-deoxyadenylate => dZMP. N6-Succino-2-amino-2'-deoxyadenylate <=> dZMP + Fumarate (R12851, EC 4.3.2.2). Catalysed by adenylosuccinate lyase: FTW19_17005.
  dZMP => dZDP. dZMP + ATP <=> dZDP + ADP (R12852, EC 2.7.4.8). Catalysed by guanylate kinase: FTW19_19815.
  dZDP => dZTP. dZDP + ATP <=> dZTP + ADP (R12853, EC 2.7.4.6). Catalysed by nucleoside-diphosphate kinase: FTW19_24080.
  Deoxyguanosine <=> Guanine. Deoxyguanosine + Orthophosphate <=> Guanine + 2-Deoxy-D-ribose 1-phosphate (R01969, EC 2.4.2.1). Catalysed by purine-nucleoside phosphorylase: FTW19_11465.
  dGTP => Deoxyguanosine. dGTP + H2O <=> Deoxyguanosine + Triphosphate (R01856, EC 3.1.5.1). Catalysed by dGTPase: dgt (FTW19_08355).
  GTP => GMP. GTP + H2O <=> GMP + Diphosphate (R00426, EC 3.6.1.9). Catalysed by nucleoside triphosphate diphosphatase: mazG.
  GTP => Guanosine 3'-diphosphate 5'-triphosphate. ATP + GTP <=> AMP + Guanosine 3'-diphosphate 5'-triphosphate (R00429, EC 2.7.6.5). Catalysed by GTP diphosphokinase / guanosine-3',5'-bis(diphosphate) 3'-diphosphatase: FTW19_00315.
  Guanosine 3'-diphosphate 5'-triphosphate <=> Guanosine 3',5'-bis(diphosphate). Guanosine 3'-diphosphate 5'-triphosphate + H2O <=> Guanosine 3',5'-bis(diphosphate) + Orthophosphate (R03409, EC 3.6.1.11, 3.6.1.40). Catalysed by exopolyphosphatase / guanosine-5'-triphosphate,3'-diphosphate pyrophosphatase: FTW19_06580.
  Guanosine 3',5'-bis(diphosphate) <=> GDP. Guanosine 3',5'-bis(diphosphate) + H2O <=> GDP + Diphosphate (R00336, EC 3.1.7.2). Catalysed by GTP diphosphokinase / guanosine-3',5'-bis(diphosphate) 3'-diphosphatase: FTW19_00315.
  GTP => 3',5'-Cyclic GMP. GTP <=> 3',5'-Cyclic GMP + Diphosphate (R00434, EC 4.6.1.1). Catalysed by adenylate cyclase, class 2: FTW19_16660.
  IDP <=> ITP. ATP + IDP <=> ADP + ITP (R00722, EC 2.7.4.6). Catalysed by nucleoside-diphosphate kinase: FTW19_24080.
  ITP => IMP. ITP + H2O <=> IMP + Diphosphate (R00720, EC 3.6.1.66). Catalysed by XTP/dITP diphosphohydrolase: FTW19_18290; nucleoside triphosphate diphosphatase: mazG.
  ADP-ribose => D-Ribose 5-phosphate. ADP-ribose + H2O <=> AMP + D-Ribose 5-phosphate (R01054, EC 3.6.1.13, 3.6.1.-). Catalysed by ADP-ribose diphosphatase: FTW19_06695.
  alpha-D-Ribose 1-phosphate <=> D-Ribose 5-phosphate (R01057, EC 5.4.2.2). Catalysed by phosphoglucomutase: FTW19_11415.
  XTP => Xanthosine 5'-phosphate. XTP + H2O <=> Xanthosine 5'-phosphate + Diphosphate (R02720, EC 3.6.1.66). Catalysed by XTP/dITP diphosphohydrolase: FTW19_18290.
  dIDP <=> dITP. ATP + dIDP <=> ADP + dITP (R03530, EC 2.7.4.6). Catalysed by nucleoside-diphosphate kinase: FTW19_24080.
  dITP => 2'-Deoxyinosine 5'-phosphate. dITP + H2O <=> 2'-Deoxyinosine 5'-phosphate + Diphosphate (R03531, EC 3.6.1.66). Catalysed by XTP/dITP diphosphohydrolase: FTW19_18290.
  2',3'-Cyclic AMP => 3'-AMP. 2',3'-Cyclic AMP + H2O <=> 3'-AMP (R03537, EC 3.1.4.16). Catalysed by 2',3'-cyclic-nucleotide 2'-phosphodiesterase: FTW19_15665.
  2',3'-Cyclic GMP => Guanosine 3'-phosphate. 2',3'-Cyclic GMP + H2O <=> Guanosine 3'-phosphate (R05135, EC 3.1.4.16). Catalysed by 2',3'-cyclic-nucleotide 2'-phosphodiesterase: FTW19_15665.
  Sulfate => Adenylyl sulfate. ATP + Sulfate <=> Diphosphate + Adenylyl sulfate (R00529, EC 2.7.7.4). Catalysed by sulfate adenylyltransferase subunit 1: cysN (FTW19_00855); sulfate adenylyltransferase subunit 2: cysD (FTW19_00850).
  Adenylyl sulfate => 3'-Phosphoadenylyl sulfate. ATP + Adenylyl sulfate <=> ADP + 3'-Phosphoadenylyl sulfate (R00509, EC 2.7.1.25). Catalysed by adenylylsulfate kinase: cysC (FTW19_20065).
  Adenylyl sulfate => P1,P4-Bis(5'-adenosyl)tetraphosphate. Adenylyl sulfate + ATP <=> Sulfate + P1,P4-Bis(5'-adenosyl)tetraphosphate (R01618, EC 2.7.7.53). Catalysed by ATP adenylyltransferase: FTW19_02655.

Modules complete in this genome:
  De novo purine biosynthesis, PRPP + glutamine => IMP (M00048)
  Adenine ribonucleotide biosynthesis, IMP => ADP,ATP (M00049)
  Guanine ribonucleotide biosynthesis, IMP => GDP,GTP (M00050)
  Deoxyribonucleotide biosynthesis, ADP/GDP/CDP/UDP => dATP/dGTP/dCTP/dUTP (M00053)
  PRPP biosynthesis, ribose-5P => PRPP (M00005)
